Fructose and mannose metabolism - Lactococcus protaetiae
KEGG pathway lack00051
Organism: Lactococcus protaetiae (Prokaryotes > Bacteria > Bacilli > Lactococcus)
Genes are placed on KEGG's reference pathway by orthology. The organism may not use every step.
Class: Metabolism > Carbohydrate metabolism

## Reactions
  D-Fructose 6-phosphate <=> D-Mannose 6-phosphate. D-Mannose 6-phosphate <=> D-Fructose 6-phosphate (R00772, EC 5.3.1.8). Catalysed by mannose-6-phosphate isomerase: manA (FLP15_06725).
  D-Fructose 6-phosphate => D-Fructose 1,6-bisphosphate. ATP + D-Fructose 6-phosphate <=> ADP + D-Fructose 1,6-bisphosphate (R00756, EC 2.7.1.11). Catalysed by 6-phosphofructokinase 1: pfkA (FLP15_08180).
  D-Fructose 1,6-bisphosphate => D-Fructose 6-phosphate. D-Fructose 1,6-bisphosphate + H2O <=> D-Fructose 6-phosphate + Orthophosphate (R00762, EC 3.1.3.11). Catalysed by fructose-1,6-bisphosphatase III: FLP15_04115.
  D-Fructose 1,6-bisphosphate <=> D-Glyceraldehyde 3-phosphate. D-Fructose 1,6-bisphosphate <=> Glycerone phosphate + D-Glyceraldehyde 3-phosphate (R01068, EC 4.1.2.13). Catalysed by fructose-bisphosphate aldolase, class II: FLP15_00095, FLP15_09420.
  D-Glyceraldehyde 3-phosphate <=> Glycerone phosphate (R01015, EC 5.3.1.1). Catalysed by triosephosphate isomerase (TIM): FLP15_09215.
  D-Fructose 1-phosphate <=> Glycerone phosphate + D-Glyceraldehyde (R02568, EC 4.1.2.13). Catalysed by fructose-bisphosphate aldolase, class II: FLP15_00095, FLP15_09420.
  D-Fructose => D-Fructose 1-phosphate. Protein N(pi)-phospho-L-histidine + D-Fructose <=> Protein histidine + D-Fructose 1-phosphate (R03232, EC 2.7.1.202). Catalysed by fructose PTS system EIIA component: FLP15_09425; fructose PTS system EIIB component: FLP15_09415.
  D-Mannose => D-Mannose 6-phosphate. Protein N(pi)-phospho-L-histidine + D-Mannose <=> Protein histidine + D-Mannose 6-phosphate (R02630, EC 2.7.1.191). Catalysed by mannose PTS system EIIAB component: manX (FLP15_11465); mannose PTS system EIIC component: FLP15_11470; mannose PTS system EIID component: FLP15_11475.
  D-Mannitol 1-phosphate <=> D-Fructose 6-phosphate. D-Mannitol 1-phosphate + NAD+ <=> D-Fructose 6-phosphate + NADH + H+ (R00758, EC 1.1.1.17). Catalysed by mannitol-1-phosphate 5-dehydrogenase: FLP15_02650.
  Mannitol => D-Mannitol 1-phosphate. Protein N(pi)-phospho-L-histidine + Mannitol <=> Protein histidine + D-Mannitol 1-phosphate (R02704, EC 2.7.1.197). Catalysed by mannitol PTS system EIIA component: FLP15_02645; mannitol PTS system EIICBA or EIICB component: FLP15_02635.
